Organism: Agelaius phoeniceus. Proteins placed by automatic annotation (unreviewed entries).

Member: aldose 1-epimerase (EC 5.1.3.3). Genes: Galm (AGEPHO_R07622, A0A7K7JHD5)
  alpha-D-glucose = beta-D-glucose [RHEA:10264]
  alpha-D-galactose = beta-D-galactose [RHEA:28675]
Member: hexokinase (EC 2.7.1.1); glucokinase (EC 2.7.1.2). Genes: Hk1_1 (AGEPHO_R10666, A0A7K7K1L6)
  D-glucose + ATP = D-glucose 6-phosphate + ADP + H(+) [RHEA:17825]
  a D-hexose + ATP = a D-hexose 6-phosphate + ADP + H(+) [RHEA:22740]
Member: hexokinase (EC 2.7.1.1); glucokinase (EC 2.7.1.2). Genes: Hk1_0 (AGEPHO_R10663, A0A7K7K0P9), Hk2 (AGEPHO_R14302, A0A7K7KCA3)
  D-glucose + ATP = D-glucose 6-phosphate + ADP + H(+) [RHEA:17825]
  a D-hexose + ATP = a D-hexose 6-phosphate + ADP + H(+) [RHEA:22740]
  D-fructose + ATP = D-fructose 6-phosphate + ADP + H(+) [RHEA:16125]
Member: hexokinase (EC 2.7.1.1); glucokinase (EC 2.7.1.2). Genes: Hk3 (AGEPHO_R00212, A0A7K7K3J4), Gck (AGEPHO_R08149, A0A7K7KCI7)
  D-glucose + ATP = D-glucose 6-phosphate + ADP + H(+) [RHEA:17825]
  a D-hexose + ATP = a D-hexose 6-phosphate + ADP + H(+) [RHEA:22740]
  D-fructose + ATP = D-fructose 6-phosphate + ADP + H(+) [RHEA:16125]
  D-mannose + ATP = D-mannose 6-phosphate + ADP + H(+) [RHEA:11028]

Pathway: hexose metabolism (carbohydrate metabolism) in Agelaius phoeniceus.
